Photosynthesis > photophosphorylation > chlororespiration > NADH dehydrogenase-like (NDH) complex > subcomplex A > component NdhL
Punica granatum, MapMan bin assignment (PLAZA 5.0)

Identifier: 1.1.8.1.2.5
Parent bin: Photosynthesis > photophosphorylation > chlororespiration > NADH dehydrogenase-like (NDH) complex > subcomplex A

Genes assigned to this bin (1):
- PGR004G1414
